Histidine metabolism in Neptuniibacter caesariensis MED92
Subsystem of EMBL GEMs Neptuniibacter caesariensis MED92, a genome-scale metabolic model of Neptuniibacter caesariensis MED92. It holds 10 reactions and 12 genes.
The model file names no subsystems; reactions are grouped by the subsystem or pathway that their identifiers have in BiGG, VMH, KEGG or MetaCyc, so a group may be only a fragment of its pathway.

- ATP + Alpha-D-Ribose 5-phosphate ⇌ AMP + H+ + 5-Phospho-alpha-D-ribose 1-diphosphate in the cytosol. Phosphoribosylpyrophosphate synthetase (EC 2.7.6.1), encoded by WP_007020582.1 or WP_083774926.1.
- ATP + 5-Phospho-alpha-D-ribose 1-diphosphate → Diphosphate + 1-(5-Phosphoribosyl)-ATP in the cytosol. ATP phosphoribosyltransferase (EC 2.4.2.17), encoded by WP_007022350.1.
- H2O + 1-(5-Phosphoribosyl)-ATP → H+ + Diphosphate + 1-(5-Phosphoribosyl)-AMP in the cytosol. Phosphoribosyl-ATP pyrophosphatase (EC 3.6.1.31), encoded by WP_007021508.1 or WP_007023054.1.
- H2O + 1-(5-Phosphoribosyl)-AMP → 1-(5-Phosphoribosyl)-5-[(5-phosphoribosylamino)methylideneamino]imidazole-4-carboxamide in the cytosol. Phosphoribosyl-AMP cyclohydrolase (EC 3.5.4.19), encoded by WP_007023054.1.
- 1-(5-Phosphoribosyl)-5-[(5-phosphoribosylamino)methylideneamino]imidazole-4-carboxamide ⇌ 5-[(5-phospho-1-deoxyribulos-1-ylamino)methylideneamino]-1-(5-phosphoribosyl)imidazole-4-carboxamide in the cytosol. 1-(5-phosphoribosyl)-5-[(5-phosphoribosylamino)methylideneamino)imidazole-4-carboxamide isomerase (EC 5.3.1.16), encoded by WP_007020434.1.
- L-Glutamine + 5-[(5-phospho-1-deoxyribulos-1-ylamino)methylideneamino]-1-(5-phosphoribosyl)imidazole-4-carboxamide → 5-Amino-1-(5-Phospho-D-ribosyl)imidazole-4-carboxamide + D-erythro-1-(Imidazol-4-yl)glycerol 3-phosphate + L-Glutamate + H+ in the cytosol. Imidazole-glycerol-3-phosphate synthase (EC 4.1.3.-), encoded by WP_007021755.1 and WP_007021756.1.
- D-erythro-1-(Imidazol-4-yl)glycerol 3-phosphate → H2O + 3-(Imidazol-4-yl)-2-oxopropyl phosphate in the cytosol. Imidazoleglycerol-phosphate dehydratase (EC 4.2.1.19), encoded by WP_007021754.1.
- L-Glutamate + 3-(Imidazol-4-yl)-2-oxopropyl phosphate → 2-Oxoglutarate + L-Histidinol phosphate in the cytosol. Histidinol-phosphate transaminase (EC 2.6.1.9), encoded by WP_007019924.1.
- H2O + L-Histidinol phosphate → L-Histidinol + Phosphate in the cytosol. Histidinol-phosphatase (EC 3.1.3.15), encoded by WP_007021607.1.
- H2O + L-Histidinol + 2 NAD+ → 3 H+ + L-Histidine + 2 NADH in the cytosol. Histidinol dehydrogenase (EC 1.1.1.23), encoded by WP_050764239.1.